Entner-Doudoroff pathway in Actinokineospora cianjurensis

Class: Carbohydrate metabolism. Proteins placed by automatic annotation (unreviewed entries).

Member: phosphogluconate dehydratase (EC 4.2.1.12). Genes: edd (CLV68_6113, A0A421AVL8)
  6-phospho-D-gluconate = 2-dehydro-3-deoxy-6-phospho-D-gluconate + H2O [RHEA:17277]
